EMBL GEMs Pseudoalteromonas piscicida DE2 B: Glycolysis / Gluconeogenesis
Organism: Pseudoalteromonas piscicida DE2 B
21 reactions and 25 genes.
The model file names no subsystems; reactions are grouped by the subsystem or pathway that their identifiers have in BiGG, VMH, KEGG or MetaCyc, so a group may be only a fragment of its pathway.

reaction | equation | compartment | EC | gene rule | PMID
Alcohol dehydrogenase (ethanol, NADP) | Ethanol + NADP+ <-> Acetaldehyde + H+ + NADPH | cytosol | 1.1.1.1, 1.1.1.184, 1.1.1.2 | WP_088532982.1 | -
Enolase | D-Glycerate 2-phosphate <-> H2O + Phosphoenolpyruvate | cytosol | 4.2.1.11 | WP_088531089.1 | -
Pyruvate kinase | ADP + H+ + Phosphoenolpyruvate -> ATP + Pyruvate | cytosol | 2.7.1.40 | WP_088530425.1 or WP_088530594.1 | -
Pyruvate dehydrogenase | CoA + NAD+ + Pyruvate -> Acetyl-CoA + CO2 + NADH | cytosol | 2.3.1.12 | WP_010607389.1 and WP_088531442.1 and WP_088531443.1 | -
Phosphoenolpyruvate synthase | ATP + H2O + Pyruvate -> AMP + 2 H+ + Phosphoenolpyruvate + Phosphate | cytosol | 2.7.9.2 | WP_088532661.1 | -
Hexokinase (D-glucose:ATP) | ATP + D-Glucose -> ADP + D-Glucose 6-phosphate + H+ | cytosol | 2.7.1.2 | WP_039495541.1 or WP_088532142.1 | -
Glucose-6-phosphate isomerase | D-Glucose 6-phosphate <-> D-Fructose 6-phosphate | cytosol | 5.3.1.9 | WP_088530913.1 | -
Phosphofructokinase | ATP + D-Fructose 6-phosphate -> ADP + D-Fructose 1,6-bisphosphate + H+ | cytosol | 2.7.1.11 | WP_088529848.1 | -
Fructose-bisphosphate aldolase | D-Fructose 1,6-bisphosphate <-> Dihydroxyacetone phosphate + Glyceraldehyde 3-phosphate | cytosol | 4.1.2.13 | WP_088529724.1 | -
Triose-phosphate isomerase | Dihydroxyacetone phosphate <-> Glyceraldehyde 3-phosphate | cytosol | 5.3.1.1 | WP_088530350.1 | -
Glyceraldehyde-3-phosphate dehydrogenase | Glyceraldehyde 3-phosphate + NAD+ + Phosphate <-> 3-Phospho-D-glyceroyl phosphate + H+ + NADH | cytosol | 1.2.1.59 | WP_088530834.1 or WP_088530862.1 or WP_088532475.1 | -
Glyceraldehyde-3-phosphate dehydrogenase (NAD(P)+) (phosphorylating) | 3-Phospho-D-glyceroyl phosphate + H+ + NADPH -> Glyceraldehyde 3-phosphate + NADP+ + Phosphate | cytosol | 1.2.1.59 | WP_088532475.1 | -
Phosphoglycerate kinase | 3-Phospho-D-glycerate + ATP <-> 3-Phospho-D-glyceroyl phosphate + ADP | cytosol | 2.7.2.3 | WP_088529723.1 | -
Fructose-bisphosphatase | D-Fructose 1,6-bisphosphate + H2O -> D-Fructose 6-phosphate + Phosphate | cytosol | 3.1.3.11 | WP_088531884.1 | -
PEPCK re | GTP + Oxaloacetate -> CO2 + GDP + Phosphoenolpyruvate | cytosol | 4.1.1.32 | PPIS_RS13505 [WP_010378491_1] | -
Phosphoglycerate mutase | D-Glycerate 2-phosphate <-> 3-Phospho-D-glycerate | cytosol | 5.4.2.12 | WP_017216523.1 or WP_088529742.1 | -
1,4-alpha-glucan branching enzyme (glycogen -> bglycogen) | Glycogen -> Branching glycogen | cytosol | 2.4.1.18 | - | -
Glycogen debranching enzyme (bglycogen -> glycogen) | Branching glycogen -> Glycogen | cytosol | 2.4.1.18 | WP_088532561.1 | -
Glycogen phosphorylase | Glycogen + Phosphate -> D-Glucose 1-phosphate | cytosol | - | WP_088532562.1 | -
Glucose-1-phosphate adenylyltransferase | ATP + D-Glucose 1-phosphate + H+ -> ADPglucose + Diphosphate | cytosol | 2.7.7.27 | WP_088532563.1 | -
Glycogen synthase (ADPGlc) | ADPglucose -> ADP + Glycogen + H+ | cytosol | 2.4.1.21 | - | -